Organism: Setaria viridis
Source: PlantRegMap
Method: promoter motif matches that lie in conserved elements or pass the FunTFBS conservation filter

Targets with a functional binding site (FunTFBS) (25):
Sevir.5G084400, Sevir.9G533800, Sevir.7G288100, Sevir.9G285300, Sevir.2G360600, Sevir.3G078200, Sevir.6G051900, Sevir.5G434600, Sevir.2G002000, Sevir.3G253800, Sevir.7G331000, Sevir.1G244200, Sevir.3G353500, Sevir.1G301000, Sevir.5G284900, Sevir.9G180900, Sevir.3G379600, Sevir.2G093200, Sevir.5G339500, Sevir.3G169700, Sevir.2G260500, Sevir.9G482700, Sevir.2G330400, Sevir.4G214700, Sevir.9G405200

Targets with a motif in a conserved element (94):
Sevir.1G047800, Sevir.1G083700, Sevir.1G095900, Sevir.1G172500, Sevir.1G249200, Sevir.1G294200, Sevir.1G307800, Sevir.1G351900, Sevir.1G373000, Sevir.1G381500, Sevir.2G016900, Sevir.2G030600, Sevir.2G040900, Sevir.2G084700, Sevir.2G086800, Sevir.2G098300, Sevir.2G153300, Sevir.2G177800, Sevir.2G252200, Sevir.2G306700, Sevir.2G309800, Sevir.2G335800, Sevir.2G394300, Sevir.3G012800, Sevir.3G083000,
Sevir.3G087200, Sevir.3G092900, Sevir.3G093500, Sevir.3G111700, Sevir.3G114800, Sevir.3G231400, Sevir.3G235900, Sevir.3G249400, Sevir.3G252200, Sevir.3G279900, Sevir.3G319400, Sevir.3G352400, Sevir.3G398400, Sevir.4G057900, Sevir.5G021000, Sevir.5G052600, Sevir.5G131200, Sevir.5G133300, Sevir.5G298100, Sevir.5G307700, Sevir.5G325300, Sevir.5G325800, Sevir.5G352900, Sevir.5G375700, Sevir.5G376300,
Sevir.5G415300, Sevir.5G416400, Sevir.5G432400, Sevir.5G433800, Sevir.5G467900, Sevir.6G053000, Sevir.6G056000, Sevir.6G155300, Sevir.6G172200, Sevir.6G200700, Sevir.6G219900, Sevir.7G073300, Sevir.7G190500, Sevir.7G205300, Sevir.7G237900, Sevir.7G278300, Sevir.7G299500, Sevir.8G002400, Sevir.8G029600, Sevir.8G168200, Sevir.8G208900, Sevir.9G000700, Sevir.9G048500, Sevir.9G145300, Sevir.9G153500,
Sevir.9G156000, Sevir.9G166100, Sevir.9G194400, Sevir.9G202700, Sevir.9G216500, Sevir.9G265900, Sevir.9G334300, Sevir.9G360800, Sevir.9G381200, Sevir.9G393600, Sevir.9G452400, Sevir.9G479400, Sevir.9G493400, Sevir.9G514200, Sevir.9G520300, Sevir.9G555600, Sevir.9G559000, Sevir.9G559100, Sevir.9G560400

Regulon: Sevir.6G252400 targets
